EMBL GEMs Muricauda zhangzhouensis CGMCC 1 11028: Lipids
Organism: Muricauda zhangzhouensis CGMCC 1 11028
7 reactions and 6 genes.
The model file names no subsystems; reactions are grouped by the subsystem or pathway that their identifiers have in BiGG, VMH, KEGG or MetaCyc, so a group may be only a fragment of its pathway.

reaction | equation | compartment | EC | gene rule | PMID
ACACT5r_1: Acetyl CoA C acyltransferase  decanoyl CoA | Acetyl-CoA + Decanoyl CoA <-> 3-Oxododecanoyl-CoA + CoA | cytosol | 2.3.1.16 | WP_090295107.1 | -
ACACT6r_1: Acetyl CoA C acyltransferase  dodecanoyl CoA | Acetyl-CoA + Dodecanoyl CoA n C120CoA <-> 3-Oxotetradecanoyl-CoA + CoA | cytosol | - | WP_090295107.1 | -
ACOAD20: Acyl CoA dehydrogenase  2 methylbutnoyl CoA | O2 + 2 2-Methylbutanoyl-CoA -> 2 H2O + 2 Trans-2-Methylbut-2-enoyl-CoA | cytosol | 1.3.99.2 | WP_090295105.1 | -
ACOAD4_1: Acyl CoA dehydrogenase  decanoyl CoA | NAD+ + Decanoyl CoA <-> Trans-Dec-2-enoyl-CoA + H+ + NADH | cytosol | 1.1.1, 1.3.99.3 | WP_090293692.1 | -
ACOAD5_1: Acyl CoA dehydrogenase  dodecanoyl CoA | NAD+ + Dodecanoyl CoA n C120CoA <-> H+ + NADH + Trans Dodec 2 enoyl CoA | cytosol | - | WP_090293692.1 | -
HACOADr: 3 hydroxyacyl CoA dehydrogenase | NAD+ + 3-Hydroxy-2-methylpropanoate -> H+ + NADH + S Methylmalonate semialdehyde | cytosol | - | WP_090295112.1 | -
KAS2: B-ketoacyl synthetase (n-C14:0) | Acetyl-CoA + 17 H+ + 6 Malonyl-CoA + 12 NADPH -> 6 CO2 + 7 CoA + 5 H2O + 12 NADP+ + Tetradecanoate (n-C14:0) | cytosol | 2.3.1.41 | WP_090292177.1 and WP_090293719.1 | -

Genes: WP_090295107.1, WP_090295105.1, WP_090293692.1, WP_090295112.1, WP_090292177.1, WP_090293719.1